Organism: Gordonia desulfuricans. Proteins placed by automatic annotation (unreviewed entries).

Sub-pathway: acetyl-CoA from acetate
Step 1 of 2: acetate kinase (EC 2.7.2.1). Genes: ackA (GYA93_06240, A0A7K3LLY3)
  acetate + ATP = acetyl phosphate + ADP [RHEA:11352]
Step 2 of 2: phosphate acetyltransferase (EC 2.3.1.8). Genes: pta (GYA93_06245, A0A7K3LLR7)
  acetyl-CoA + phosphate = acetyl phosphate + CoA [RHEA:19521]

Pathway: acetyl-CoA biosynthesis (metabolic intermediate biosynthesis) in Gordonia desulfuricans.
